Pathway: Glycolysis / Gluconeogenesis - Petrocella atlantisensis
KEGG pathway cbar00010
Organism: Petrocella atlantisensis (Prokaryotes > Bacteria > Clostridia > Petrocella)
The steps and any description are KEGG's general ones. This genome's genes are matched to them by orthology.
Class: Metabolism > Carbohydrate metabolism

Glycolysis is the process of converting glucose into pyruvate and generating small amounts of ATP (energy) and NADH (reducing power). It is a central pathway that produces important precursor metabolites: six-carbon compounds of glucose-6P and fructose-6P and three-carbon compounds of glycerone-P, glyceraldehyde-3P, glycerate-3P, phosphoenolpyruvate, and pyruvate. Acetyl-CoA, another important precursor metabolite, is produced by oxidative decarboxylation of pyruvate. When the enzyme genes of this pathway are examined in completely sequenced genomes, the reaction steps of three-carbon compounds from glycerone-P to pyruvate form a conserved core module, which is found in almost all organisms and which sometimes contains operon structures in bacterial genomes. Gluconeogenesis is a synthesis pathway of glucose from noncarbohydrate precursors. It is essentially a reversal of glycolysis with minor variations of alternative paths.

Glycolysis (Embden-Meyerhof pathway), glucose => pyruvate (module M00001, complete in this genome):
1) alpha-D-Glucose => alpha-D-Glucose 6-phosphate. ATP + alpha-D-Glucose <=> ADP + alpha-D-Glucose 6-phosphate (R01786, EC 2.7.1.2). Catalysed by glucokinase: PATL70BA_1530, PATL70BA_2405.
2) alpha-D-Glucose 6-phosphate <=> D-Fructose 6-phosphate (R13199, EC 5.3.1.9). Catalysed by glucose-6-phosphate isomerase: pgi (PATL70BA_1896).
3) D-Fructose 6-phosphate => D-Fructose 1,6-bisphosphate. ATP + D-Fructose 6-phosphate <=> ADP + D-Fructose 1,6-bisphosphate (R00756, EC 2.7.1.11). Catalysed by 6-phosphofructokinase 1: pfkA (PATL70BA_0705); ATP-dependent phosphofructokinase / diphosphate-dependent phosphofructokinase: pfp (PATL70BA_0556), pfkA (PATL70BA_1700), pfp (PATL70BA_3271).
4) D-Fructose 1,6-bisphosphate <=> Glycerone phosphate + D-Glyceraldehyde 3-phosphate (R01068, EC 4.1.2.13). Catalysed by fructose-bisphosphate aldolase, class I: fda (PATL70BA_0194); fructose-bisphosphate aldolase, class II: fbaA (PATL70BA_0638).
5) Glycerone phosphate <=> D-Glyceraldehyde 3-phosphate. D-Glyceraldehyde 3-phosphate <=> Glycerone phosphate (R01015, EC 5.3.1.1). Catalysed by triosephosphate isomerase (TIM): tpiA (PATL70BA_3137).
6) D-Glyceraldehyde 3-phosphate <=> 3-Phospho-D-glyceroyl phosphate. D-Glyceraldehyde 3-phosphate + Orthophosphate + NAD+ <=> 3-Phospho-D-glyceroyl phosphate + NADH + H+ (R01061, EC 1.2.1.12). Catalysed by glyceraldehyde 3-phosphate dehydrogenase (phosphorylating): gapA (PATL70BA_3135).
7) 3-Phospho-D-glyceroyl phosphate <=> 3-Phospho-D-glycerate. ATP + 3-Phospho-D-glycerate <=> ADP + 3-Phospho-D-glyceroyl phosphate (R01512, EC 2.7.2.3). Catalysed by phosphoglycerate kinase: pgk (PATL70BA_3136).
8) 3-Phospho-D-glycerate <=> 2-Phospho-D-glycerate. 2-Phospho-D-glycerate <=> 3-Phospho-D-glycerate (R01518, EC 5.4.2.12). Catalysed by 2,3-bisphosphoglycerate-independent phosphoglycerate mutase: pgm (PATL70BA_3138); 2,3-bisphosphoglycerate-independent phosphoglycerate mutase: apgM (PATL70BA_1010).
9) 2-Phospho-D-glycerate <=> Phosphoenolpyruvate. 2-Phospho-D-glycerate <=> Phosphoenolpyruvate + H2O (R00658, EC 4.2.1.11). Catalysed by enolase 1/2/3: eno (PATL70BA_3141).
10) Phosphoenolpyruvate => Pyruvate. ATP + Pyruvate <=> ADP + Phosphoenolpyruvate (R00200, EC 2.7.1.40). Catalysed by pyruvate kinase: pyk (PATL70BA_0892), pyk (PATL70BA_1145).

Pyruvate oxidation, pyruvate => acetyl-CoA (module M00307, complete in this genome):
1) Pyruvate + Thiamin diphosphate => 2-(alpha-Hydroxyethyl)thiamine diphosphate. Reaction R00014. No gene is listed for this step.
2) 2-(alpha-Hydroxyethyl)thiamine diphosphate + Enzyme N6-(lipoyl)lysine => [Dihydrolipoyllysine-residue acetyltransferase] S-acetyldihydrolipoyllysine + Thiamin diphosphate. Reaction R03270. No gene is listed for this step.
3) [Dihydrolipoyllysine-residue acetyltransferase] S-acetyldihydrolipoyllysine <=> Acetyl-CoA + Enzyme N6-(dihydrolipoyl)lysine. Acetyl-CoA + Enzyme N6-(dihydrolipoyl)lysine <=> CoA + [Dihydrolipoyllysine-residue acetyltransferase] S-acetyldihydrolipoyllysine (R02569, EC 2.3.1.12). Catalysed by pyruvate dehydrogenase E2 component (dihydrolipoyllysine-residue acetyltransferase): PATL70BA_2411.
  Alternative to steps 1-3: Pyruvate => Acetyl-CoA. Pyruvate + CoA + NAD+ <=> Acetyl-CoA + CO2 + NADH + H+ (R00209, EC 1.2.1.104). Catalysed by dihydrolipoyl dehydrogenase: lpdA (PATL70BA_0156), lpdA (PATL70BA_2412); pyruvate dehydrogenase E2 component (dihydrolipoyllysine-residue acetyltransferase): PATL70BA_2411. Alternatively: 2 Reduced ferredoxin + Acetyl-CoA + CO2 + 2 H+ <=> 2 Oxidized ferredoxin + Pyruvate + CoA (R01196, EC 1.2.7.1, 1.2.7.11). Catalysed by 2-oxoglutarate/2-oxoacid ferredoxin oxidoreductase subunit alpha: PATL70BA_2274; 2-oxoglutarate/2-oxoacid ferredoxin oxidoreductase subunit beta: PATL70BA_2273; pyruvate-ferredoxin/flavodoxin oxidoreductase: nifJ (PATL70BA_0423). Alternatively: Pyruvate + CoA + Oxidized flavodoxin <=> Acetyl-CoA + CO2 + Reduced flavodoxin (R10866, EC 1.2.8.1). Catalysed by pyruvate-ferredoxin/flavodoxin oxidoreductase: nifJ.
4) Enzyme N6-(dihydrolipoyl)lysine <=> Enzyme N6-(lipoyl)lysine. Enzyme N6-(dihydrolipoyl)lysine + NAD+ <=> Enzyme N6-(lipoyl)lysine + NADH + H+ (R07618, EC 1.8.1.4). Catalysed by dihydrolipoyl dehydrogenase: lpdA.

Further reactions:
  D-Fructose 1,6-bisphosphate => D-Fructose 6-phosphate. D-Fructose 1,6-bisphosphate + H2O <=> D-Fructose 6-phosphate + Orthophosphate (R00762, EC 3.1.3.11). Catalysed by fructose-1,6-bisphosphatase III: fbp (PATL70BA_2898).
  alpha-D-Glucose <=> beta-D-Glucose (R01602, EC 5.1.3.3). Catalysed by aldose 1-epimerase: mro (PATL70BA_1502).
  beta-D-Glucose => beta-D-Glucose 6-phosphate. ATP + beta-D-Glucose <=> ADP + beta-D-Glucose 6-phosphate (R01600, EC 2.7.1.2). Catalysed by glucokinase: PATL70BA_1530, PATL70BA_2405.
  alpha-D-Glucose 6-phosphate <=> beta-D-Glucose 6-phosphate (R02739, EC 5.3.1.9). Catalysed by glucose-6-phosphate isomerase: pgi.
  alpha-D-Glucose 6-phosphate <=> beta-D-Fructose 6-phosphate (R02740, EC 5.3.1.9). Catalysed by glucose-6-phosphate isomerase: pgi.
  D-Fructose 6-phosphate <=> D-Fructose 1,6-bisphosphate. Diphosphate + D-Fructose 6-phosphate <=> Orthophosphate + D-Fructose 1,6-bisphosphate (R00764, EC 2.7.1.90). Catalysed by ATP-dependent phosphofructokinase / diphosphate-dependent phosphofructokinase: pfp, pfkA.
  Pyruvate <=> Phosphoenolpyruvate. ATP + Pyruvate + Orthophosphate <=> AMP + Phosphoenolpyruvate + Diphosphate (R00206, EC 2.7.9.1). Catalysed by pyruvate, orthophosphate dikinase: ppdK (PATL70BA_0626).
  (S)-Lactate <=> Pyruvate. (S)-Lactate + NAD+ <=> Pyruvate + NADH + H+ (R00703, EC 1.1.1.27). Catalysed by L-lactate dehydrogenase: ldh (PATL70BA_2227).
  D-Glucose 1-phosphate <=> alpha-D-Glucose 6-phosphate (R00959, EC 5.4.2.2). Catalysed by phosphoglucomutase: pgcA (PATL70BA_1642), pgcA (PATL70BA_2235).
  D-Glucose => alpha-D-Glucose 6-phosphate. Protein N(pi)-phospho-L-histidine + D-Glucose <=> Protein histidine + alpha-D-Glucose 6-phosphate (R02738, EC 2.7.1.199). Catalysed by sugar PTS system EIIA component: PATL70BA_1733.
  Salicin => Salicin 6-phosphate. Protein N(pi)-phospho-L-histidine + Salicin <=> Protein histidine + Salicin 6-phosphate (R04394, EC 2.7.1.-). Catalysed by sugar PTS system EIIA component: PATL70BA_1733.
  Arbutin => Arbutin 6-phosphate. Protein N(pi)-phospho-L-histidine + Arbutin <=> Protein histidine + Arbutin 6-phosphate (R05132, EC 2.7.1.-). Catalysed by sugar PTS system EIIA component: PATL70BA_1733.

Compounds on the reference map, across all species:
Pyruvate; Acetyl-CoA; D-Glucose; Acetate; Oxaloacetate; Thiamin diphosphate; Phosphoenolpyruvate; Acetaldehyde; D-Fructose 6-phosphate; D-Glucose 1-phosphate; Glycerone phosphate; D-Glyceraldehyde 3-phosphate; (S)-Lactate; 3-Phospho-D-glycerate; beta-D-Glucose; 3-Phospho-D-glyceroyl phosphate; alpha-D-Glucose; D-Fructose 1,6-bisphosphate; Ethanol; 2-Phospho-D-glycerate; alpha-D-Glucose 6-phosphate; 2,3-Bisphospho-D-glycerate; beta-D-Glucose 6-phosphate; Salicin; 2-(alpha-Hydroxyethyl)thiamine diphosphate; Arbutin; Arbutin 6-phosphate; Salicin 6-phosphate; Enzyme N6-(lipoyl)lysine; Enzyme N6-(dihydrolipoyl)lysine; [Dihydrolipoyllysine-residue acetyltransferase] S-acetyldihydrolipoyllysine

Modules complete in this genome:
  Glycolysis, core module involving three-carbon compounds (M00002)
  Glycolysis (Embden-Meyerhof pathway), glucose => pyruvate (M00001)
  Pyruvate oxidation, pyruvate => acetyl-CoA (M00307)

Related pathways:
  Citrate cycle (TCA cycle); Pentose phosphate pathway; Starch and sucrose metabolism; Pyruvate metabolism; Propanoate metabolism; Carbon fixation by Calvin cycle
